Organism: Capsella rubella
Source: PlantRegMap (part 2 of 2)
Method: promoter motif matches that lie in conserved elements or pass the FunTFBS conservation filter

Targets with a motif in a conserved element, continued:
Carubv10009869m.g Carubv10009878m.g Carubv10009885m.g Carubv10009895m.g Carubv10009904m.g Carubv10009930m.g Carubv10009946m.g Carubv10009977m.g Carubv10009998m.g Carubv10010006m.g Carubv10010013m.g Carubv10010016m.g Carubv10010045m.g Carubv10010073m.g Carubv10010081m.g Carubv10010099m.g Carubv10010125m.g Carubv10010133m.g Carubv10010134m.g Carubv10010178m.g Carubv10010188m.g Carubv10010207m.g Carubv10010213m.g Carubv10010222m.g Carubv10010232m.g
Carubv10010297m.g Carubv10010304m.g Carubv10010339m.g Carubv10010349m.g Carubv10010364m.g Carubv10010366m.g Carubv10010378m.g Carubv10010380m.g Carubv10010389m.g Carubv10010421m.g Carubv10010477m.g Carubv10010523m.g Carubv10010559m.g Carubv10010564m.g Carubv10010581m.g Carubv10010597m.g Carubv10010664m.g Carubv10010732m.g Carubv10010750m.g Carubv10010764m.g Carubv10010811m.g Carubv10010850m.g Carubv10010893m.g Carubv10010908m.g Carubv10010935m.g
Carubv10010937m.g Carubv10010948m.g Carubv10010950m.g Carubv10010971m.g Carubv10010989m.g Carubv10011002m.g Carubv10011014m.g Carubv10011024m.g Carubv10011025m.g Carubv10011035m.g Carubv10011044m.g Carubv10011052m.g Carubv10011056m.g Carubv10011058m.g Carubv10011121m.g Carubv10011195m.g Carubv10011205m.g Carubv10011206m.g Carubv10011251m.g Carubv10011256m.g Carubv10011276m.g Carubv10011360m.g Carubv10011367m.g Carubv10011375m.g Carubv10011408m.g
Carubv10011417m.g Carubv10011423m.g Carubv10011435m.g Carubv10011449m.g Carubv10011468m.g Carubv10011477m.g Carubv10011482m.g Carubv10011521m.g Carubv10011609m.g Carubv10011615m.g Carubv10011640m.g Carubv10011666m.g Carubv10011672m.g Carubv10011719m.g Carubv10011781m.g Carubv10011791m.g Carubv10011796m.g Carubv10011816m.g Carubv10011849m.g Carubv10011870m.g Carubv10011874m.g Carubv10011901m.g Carubv10011926m.g Carubv10011939m.g Carubv10011947m.g
Carubv10011960m.g Carubv10011961m.g Carubv10011976m.g Carubv10011986m.g Carubv10011995m.g Carubv10012005m.g Carubv10012006m.g Carubv10012007m.g Carubv10012008m.g Carubv10012022m.g Carubv10012042m.g Carubv10012057m.g Carubv10012083m.g Carubv10012111m.g Carubv10012133m.g Carubv10012145m.g Carubv10012159m.g Carubv10012213m.g Carubv10012218m.g Carubv10012223m.g Carubv10012245m.g Carubv10012258m.g Carubv10012263m.g Carubv10012275m.g Carubv10012278m.g
Carubv10012280m.g Carubv10012312m.g Carubv10012315m.g Carubv10012330m.g Carubv10012334m.g Carubv10012343m.g Carubv10012349m.g Carubv10012358m.g Carubv10012365m.g Carubv10012377m.g Carubv10012387m.g Carubv10012389m.g Carubv10012447m.g Carubv10012470m.g Carubv10012492m.g Carubv10012506m.g Carubv10012520m.g Carubv10012555m.g Carubv10012556m.g Carubv10012558m.g Carubv10012564m.g Carubv10012587m.g Carubv10012598m.g Carubv10012602m.g Carubv10012611m.g
Carubv10012622m.g Carubv10012625m.g Carubv10012664m.g Carubv10012678m.g Carubv10012679m.g Carubv10012687m.g Carubv10012759m.g Carubv10012760m.g Carubv10012836m.g Carubv10012837m.g Carubv10012856m.g Carubv10012910m.g Carubv10012916m.g Carubv10012922m.g Carubv10012929m.g Carubv10012982m.g Carubv10013066m.g Carubv10013082m.g Carubv10013102m.g Carubv10013156m.g Carubv10013163m.g Carubv10013182m.g Carubv10013192m.g Carubv10013210m.g Carubv10013222m.g
Carubv10013231m.g Carubv10013233m.g Carubv10013250m.g Carubv10013259m.g Carubv10013404m.g Carubv10013405m.g Carubv10013443m.g Carubv10013451m.g Carubv10013570m.g Carubv10013599m.g Carubv10013625m.g Carubv10013663m.g Carubv10013674m.g Carubv10013691m.g Carubv10013704m.g Carubv10013726m.g Carubv10013732m.g Carubv10013765m.g Carubv10013774m.g Carubv10013852m.g Carubv10013856m.g Carubv10013865m.g Carubv10013878m.g Carubv10013894m.g Carubv10013897m.g
Carubv10013899m.g Carubv10013913m.g Carubv10013969m.g Carubv10014007m.g Carubv10014023m.g Carubv10014025m.g Carubv10014153m.g Carubv10014157m.g Carubv10014187m.g Carubv10014193m.g Carubv10014219m.g Carubv10014227m.g Carubv10014233m.g Carubv10014258m.g Carubv10014290m.g Carubv10014313m.g Carubv10014325m.g Carubv10014334m.g Carubv10014356m.g Carubv10014393m.g Carubv10014418m.g Carubv10014425m.g Carubv10014494m.g Carubv10014589m.g Carubv10014591m.g
Carubv10014595m.g Carubv10014601m.g Carubv10014616m.g Carubv10014628m.g Carubv10014658m.g Carubv10014686m.g Carubv10014716m.g Carubv10014724m.g Carubv10014729m.g Carubv10014751m.g Carubv10014759m.g Carubv10014772m.g Carubv10014777m.g Carubv10014792m.g Carubv10014820m.g Carubv10014863m.g Carubv10014892m.g Carubv10014915m.g Carubv10014920m.g Carubv10014923m.g Carubv10014932m.g Carubv10014937m.g Carubv10014943m.g Carubv10014951m.g Carubv10014954m.g
Carubv10014970m.g Carubv10014981m.g Carubv10015013m.g Carubv10015047m.g Carubv10015052m.g Carubv10015056m.g Carubv10015081m.g Carubv10015092m.g Carubv10015102m.g Carubv10015128m.g Carubv10015134m.g Carubv10015136m.g Carubv10015149m.g Carubv10015176m.g Carubv10015191m.g Carubv10015199m.g Carubv10015215m.g Carubv10015224m.g Carubv10015225m.g Carubv10015256m.g Carubv10015257m.g Carubv10015283m.g Carubv10015310m.g Carubv10015320m.g Carubv10015321m.g
Carubv10015330m.g Carubv10015331m.g Carubv10015336m.g Carubv10015369m.g Carubv10015381m.g Carubv10015382m.g Carubv10015407m.g Carubv10015448m.g Carubv10015450m.g Carubv10015456m.g Carubv10015465m.g Carubv10015475m.g Carubv10015517m.g Carubv10015521m.g Carubv10015528m.g Carubv10015574m.g Carubv10015591m.g Carubv10015596m.g Carubv10015606m.g Carubv10015636m.g Carubv10015656m.g Carubv10015693m.g Carubv10015703m.g Carubv10015710m.g Carubv10015721m.g
Carubv10015738m.g Carubv10015745m.g Carubv10015749m.g Carubv10015756m.g Carubv10015818m.g Carubv10015854m.g Carubv10015855m.g Carubv10015874m.g Carubv10015965m.g Carubv10015998m.g Carubv10016013m.g Carubv10016018m.g Carubv10016030m.g Carubv10016059m.g Carubv10016067m.g Carubv10016081m.g Carubv10016091m.g Carubv10016093m.g Carubv10016096m.g Carubv10016097m.g Carubv10016134m.g Carubv10016139m.g Carubv10016145m.g Carubv10016177m.g Carubv10016181m.g
Carubv10016186m.g Carubv10016228m.g Carubv10016246m.g Carubv10016253m.g Carubv10016258m.g Carubv10016260m.g Carubv10016277m.g Carubv10016280m.g Carubv10016286m.g Carubv10016289m.g Carubv10016327m.g Carubv10016359m.g Carubv10016361m.g Carubv10016444m.g Carubv10016453m.g Carubv10016472m.g Carubv10016476m.g Carubv10016479m.g Carubv10016485m.g Carubv10016535m.g Carubv10016536m.g Carubv10016589m.g Carubv10016632m.g Carubv10016679m.g Carubv10016682m.g
Carubv10016683m.g Carubv10016700m.g Carubv10016706m.g Carubv10016720m.g Carubv10016731m.g Carubv10016753m.g Carubv10016768m.g Carubv10016780m.g Carubv10016806m.g Carubv10016818m.g Carubv10016843m.g Carubv10016854m.g Carubv10016858m.g Carubv10016859m.g Carubv10016908m.g Carubv10016975m.g Carubv10017007m.g Carubv10017082m.g Carubv10017095m.g Carubv10017109m.g Carubv10017134m.g Carubv10017181m.g Carubv10017228m.g Carubv10017281m.g Carubv10017306m.g
Carubv10017325m.g Carubv10017360m.g Carubv10017408m.g Carubv10017425m.g Carubv10017433m.g Carubv10017463m.g Carubv10017471m.g Carubv10017476m.g Carubv10017508m.g Carubv10017530m.g Carubv10017542m.g Carubv10017554m.g Carubv10017555m.g Carubv10017573m.g Carubv10017593m.g Carubv10017617m.g Carubv10017620m.g Carubv10017641m.g Carubv10017646m.g Carubv10017659m.g Carubv10017720m.g Carubv10017755m.g Carubv10017840m.g Carubv10017902m.g Carubv10017920m.g
Carubv10017939m.g Carubv10017947m.g Carubv10017966m.g Carubv10018002m.g Carubv10018004m.g Carubv10018098m.g Carubv10018111m.g Carubv10018118m.g Carubv10018151m.g Carubv10018159m.g Carubv10018200m.g Carubv10018224m.g Carubv10018234m.g Carubv10018245m.g Carubv10018248m.g Carubv10018269m.g Carubv10018275m.g Carubv10018310m.g Carubv10018353m.g Carubv10018362m.g Carubv10018436m.g Carubv10018465m.g Carubv10018473m.g Carubv10018486m.g Carubv10018492m.g
Carubv10018534m.g Carubv10018575m.g Carubv10018596m.g Carubv10018597m.g Carubv10018600m.g Carubv10018601m.g Carubv10018612m.g Carubv10018670m.g Carubv10018679m.g Carubv10018692m.g Carubv10018699m.g Carubv10018735m.g Carubv10018752m.g Carubv10018754m.g Carubv10018784m.g Carubv10018785m.g Carubv10018788m.g Carubv10018794m.g Carubv10018821m.g Carubv10018837m.g Carubv10018867m.g Carubv10018869m.g Carubv10018879m.g Carubv10018880m.g Carubv10018887m.g
Carubv10018888m.g Carubv10018899m.g Carubv10018919m.g Carubv10018936m.g Carubv10018970m.g Carubv10018972m.g Carubv10019000m.g Carubv10019047m.g Carubv10019062m.g Carubv10019080m.g Carubv10019083m.g Carubv10019088m.g Carubv10019104m.g Carubv10019193m.g Carubv10019217m.g Carubv10019228m.g Carubv10019243m.g Carubv10019245m.g Carubv10019246m.g Carubv10019267m.g Carubv10019312m.g Carubv10019325m.g Carubv10019349m.g Carubv10019355m.g Carubv10019357m.g
Carubv10019364m.g Carubv10019398m.g Carubv10019419m.g Carubv10019438m.g Carubv10019446m.g Carubv10019455m.g Carubv10019476m.g Carubv10019490m.g Carubv10019491m.g Carubv10019538m.g Carubv10019573m.g Carubv10019578m.g Carubv10019590m.g Carubv10019591m.g Carubv10019601m.g Carubv10019636m.g Carubv10019642m.g Carubv10019654m.g Carubv10019674m.g Carubv10019690m.g Carubv10019799m.g Carubv10019806m.g Carubv10019817m.g Carubv10019855m.g Carubv10019868m.g
Carubv10019928m.g Carubv10019936m.g Carubv10019954m.g Carubv10019957m.g Carubv10019991m.g Carubv10020002m.g Carubv10020012m.g Carubv10020138m.g Carubv10020193m.g Carubv10020204m.g Carubv10020222m.g Carubv10020251m.g Carubv10020268m.g Carubv10020269m.g Carubv10020327m.g Carubv10020354m.g Carubv10020360m.g Carubv10020402m.g Carubv10020436m.g Carubv10020443m.g Carubv10020445m.g Carubv10020464m.g Carubv10020483m.g Carubv10020490m.g Carubv10020553m.g
Carubv10020556m.g Carubv10020570m.g Carubv10020606m.g Carubv10020646m.g Carubv10020655m.g Carubv10020656m.g Carubv10020670m.g Carubv10020674m.g Carubv10020713m.g Carubv10020728m.g Carubv10020733m.g Carubv10020793m.g Carubv10020816m.g Carubv10020830m.g Carubv10020838m.g Carubv10020853m.g Carubv10020861m.g Carubv10020869m.g Carubv10020891m.g Carubv10020945m.g Carubv10020948m.g Carubv10020964m.g Carubv10021037m.g Carubv10021058m.g Carubv10021069m.g
Carubv10021149m.g Carubv10021246m.g Carubv10021264m.g Carubv10021279m.g Carubv10021293m.g Carubv10021365m.g Carubv10021388m.g Carubv10021410m.g Carubv10021435m.g Carubv10021437m.g Carubv10021490m.g Carubv10021515m.g Carubv10021516m.g Carubv10021561m.g Carubv10021593m.g Carubv10021601m.g Carubv10021603m.g Carubv10021625m.g Carubv10021643m.g Carubv10021664m.g Carubv10021686m.g Carubv10021727m.g Carubv10021734m.g Carubv10021768m.g Carubv10021802m.g
Carubv10021823m.g Carubv10021841m.g Carubv10021849m.g Carubv10021852m.g Carubv10021904m.g Carubv10021909m.g Carubv10021918m.g Carubv10021919m.g Carubv10021932m.g Carubv10021938m.g Carubv10021954m.g Carubv10021981m.g Carubv10021987m.g Carubv10021990m.g Carubv10022007m.g Carubv10022021m.g Carubv10022037m.g Carubv10022088m.g Carubv10022110m.g Carubv10022126m.g Carubv10022135m.g Carubv10022154m.g Carubv10022168m.g Carubv10022180m.g Carubv10022184m.g
Carubv10022206m.g Carubv10022221m.g Carubv10022225m.g Carubv10022246m.g Carubv10022317m.g Carubv10022328m.g Carubv10022346m.g Carubv10022381m.g Carubv10022382m.g Carubv10022420m.g Carubv10022422m.g Carubv10022432m.g Carubv10022498m.g Carubv10022503m.g Carubv10022545m.g Carubv10022552m.g Carubv10022556m.g Carubv10022574m.g Carubv10022575m.g Carubv10022579m.g Carubv10022636m.g Carubv10022647m.g Carubv10022653m.g Carubv10022682m.g Carubv10022685m.g
Carubv10022767m.g Carubv10022777m.g Carubv10022799m.g Carubv10022801m.g Carubv10022814m.g Carubv10022887m.g Carubv10022910m.g Carubv10022955m.g Carubv10022970m.g Carubv10022979m.g Carubv10022995m.g Carubv10023015m.g Carubv10023022m.g Carubv10023047m.g Carubv10023080m.g Carubv10023112m.g Carubv10023180m.g Carubv10023254m.g Carubv10023260m.g Carubv10023262m.g Carubv10023315m.g Carubv10023316m.g Carubv10023336m.g Carubv10023348m.g Carubv10023380m.g
Carubv10023386m.g Carubv10023400m.g Carubv10023410m.g Carubv10023422m.g Carubv10023426m.g Carubv10023439m.g Carubv10023522m.g Carubv10023537m.g Carubv10023551m.g Carubv10023588m.g Carubv10023594m.g Carubv10023603m.g Carubv10023655m.g Carubv10023663m.g Carubv10023671m.g Carubv10023683m.g Carubv10023796m.g Carubv10023856m.g Carubv10023864m.g Carubv10023901m.g Carubv10023918m.g Carubv10023923m.g Carubv10023957m.g Carubv10023978m.g Carubv10023999m.g
Carubv10024016m.g Carubv10024032m.g Carubv10024041m.g Carubv10024059m.g Carubv10024060m.g Carubv10024067m.g Carubv10024101m.g Carubv10024103m.g Carubv10024107m.g Carubv10024155m.g Carubv10024162m.g Carubv10024199m.g Carubv10024202m.g Carubv10024211m.g Carubv10024220m.g Carubv10024240m.g Carubv10024243m.g Carubv10024267m.g Carubv10024280m.g Carubv10024325m.g Carubv10024379m.g Carubv10024381m.g Carubv10024393m.g Carubv10024396m.g Carubv10024442m.g
Carubv10024484m.g Carubv10024491m.g Carubv10024513m.g Carubv10024523m.g Carubv10024537m.g Carubv10024584m.g Carubv10024628m.g Carubv10024631m.g Carubv10024658m.g Carubv10024681m.g Carubv10024686m.g Carubv10024687m.g Carubv10024689m.g Carubv10024692m.g Carubv10024696m.g Carubv10024707m.g Carubv10024709m.g Carubv10024760m.g Carubv10024765m.g Carubv10024783m.g Carubv10024820m.g Carubv10024844m.g Carubv10024856m.g Carubv10024876m.g Carubv10024880m.g
Carubv10024892m.g Carubv10024915m.g Carubv10025050m.g Carubv10025092m.g Carubv10025099m.g Carubv10025130m.g Carubv10025139m.g Carubv10025159m.g Carubv10025161m.g Carubv10025171m.g Carubv10025185m.g Carubv10025189m.g Carubv10025200m.g Carubv10025220m.g Carubv10025223m.g Carubv10025225m.g Carubv10025236m.g Carubv10025262m.g Carubv10025273m.g Carubv10025278m.g Carubv10025313m.g Carubv10025350m.g Carubv10025375m.g Carubv10025424m.g Carubv10025445m.g
Carubv10025452m.g Carubv10025461m.g Carubv10025464m.g Carubv10025467m.g Carubv10025478m.g Carubv10025482m.g Carubv10025485m.g Carubv10025494m.g Carubv10025530m.g Carubv10025557m.g Carubv10025576m.g Carubv10025581m.g Carubv10025588m.g Carubv10025599m.g Carubv10025602m.g Carubv10025626m.g Carubv10025643m.g Carubv10025645m.g Carubv10025652m.g Carubv10025654m.g Carubv10025670m.g Carubv10025695m.g Carubv10025703m.g Carubv10025718m.g Carubv10025724m.g
Carubv10025734m.g Carubv10025746m.g Carubv10025751m.g Carubv10025752m.g Carubv10025754m.g Carubv10025790m.g Carubv10025840m.g Carubv10025841m.g Carubv10025853m.g Carubv10025925m.g Carubv10025932m.g Carubv10025975m.g Carubv10025976m.g Carubv10026025m.g Carubv10026030m.g Carubv10026036m.g Carubv10026041m.g Carubv10026064m.g Carubv10026096m.g Carubv10026100m.g Carubv10026110m.g Carubv10026153m.g Carubv10026160m.g Carubv10026220m.g Carubv10026261m.g
Carubv10026268m.g Carubv10026270m.g Carubv10026272m.g Carubv10026288m.g Carubv10026289m.g Carubv10026306m.g Carubv10026372m.g Carubv10026402m.g Carubv10026414m.g Carubv10026456m.g Carubv10026509m.g Carubv10026540m.g Carubv10026564m.g Carubv10026671m.g Carubv10026679m.g Carubv10026681m.g Carubv10026700m.g Carubv10026708m.g Carubv10026717m.g Carubv10026739m.g Carubv10026798m.g Carubv10026831m.g Carubv10026838m.g Carubv10026884m.g Carubv10026947m.g
Carubv10026974m.g Carubv10026992m.g Carubv10027003m.g Carubv10027021m.g Carubv10027046m.g Carubv10027069m.g Carubv10027070m.g Carubv10027081m.g Carubv10027089m.g Carubv10027116m.g Carubv10027161m.g Carubv10027184m.g Carubv10027202m.g Carubv10027243m.g Carubv10027252m.g Carubv10027279m.g Carubv10027290m.g Carubv10027314m.g Carubv10027344m.g Carubv10027353m.g Carubv10027507m.g Carubv10027555m.g Carubv10027573m.g Carubv10027583m.g Carubv10027621m.g
Carubv10027633m.g Carubv10027640m.g Carubv10027657m.g Carubv10027659m.g Carubv10027703m.g Carubv10027704m.g Carubv10027727m.g Carubv10027758m.g Carubv10027800m.g Carubv10027824m.g Carubv10027834m.g Carubv10027890m.g Carubv10027896m.g Carubv10027923m.g Carubv10027942m.g Carubv10027943m.g Carubv10027964m.g Carubv10027995m.g Carubv10028008m.g Carubv10028020m.g Carubv10028025m.g Carubv10028054m.g Carubv10028063m.g Carubv10028073m.g Carubv10028077m.g
Carubv10028078m.g Carubv10028121m.g Carubv10028132m.g Carubv10028138m.g Carubv10028143m.g Carubv10028172m.g Carubv10028203m.g Carubv10028208m.g Carubv10028217m.g Carubv10028225m.g Carubv10028227m.g Carubv10028249m.g Carubv10028261m.g Carubv10028282m.g Carubv10028295m.g Carubv10028306m.g Carubv10028313m.g Carubv10028318m.g Carubv10028327m.g Carubv10028330m.g Carubv10028354m.g Carubv10028371m.g Carubv10028379m.g Carubv10028441m.g Carubv10028458m.g
Carubv10028475m.g Carubv10028477m.g Carubv10028484m.g Carubv10028564m.g Carubv10028571m.g Carubv10028602m.g Carubv10028613m.g Carubv10028629m.g Carubv10028646m.g Carubv10028647m.g Carubv10028649m.g

Regulon: Carubv10011371m.g targets
